Pathway: Glycolysis / Gluconeogenesis - Polynucleobacter corsicus
KEGG pathway pcos00010
Organism: Polynucleobacter corsicus (Prokaryotes > Bacteria > Betaproteobacteria > Polynucleobacter)
Genes are placed on KEGG's reference pathway by orthology. The organism may not use every step.
Class: Metabolism > Carbohydrate metabolism

Glycolysis is the process of converting glucose into pyruvate and generating small amounts of ATP (energy) and NADH (reducing power). It is a central pathway that produces important precursor metabolites: six-carbon compounds of glucose-6P and fructose-6P and three-carbon compounds of glycerone-P, glyceraldehyde-3P, glycerate-3P, phosphoenolpyruvate, and pyruvate. Acetyl-CoA, another important precursor metabolite, is produced by oxidative decarboxylation of pyruvate. When the enzyme genes of this pathway are examined in completely sequenced genomes, the reaction steps of three-carbon compounds from glycerone-P to pyruvate form a conserved core module, which is found in almost all organisms and which sometimes contains operon structures in bacterial genomes. Gluconeogenesis is a synthesis pathway of glucose from noncarbohydrate precursors. It is essentially a reversal of glycolysis with minor variations of alternative paths.

## Gluconeogenesis, oxaloacetate => fructose-6P (module M00003, complete in this genome)
Step 1: Oxaloacetate => Phosphoenolpyruvate. GTP + Oxaloacetate <=> GDP + Phosphoenolpyruvate + CO2 (R00431, EC 4.1.1.32). Catalysed by phosphoenolpyruvate carboxykinase (GTP): C2747_10475. Alternatively: ITP + Oxaloacetate <=> IDP + Phosphoenolpyruvate + CO2 (R00726, EC 4.1.1.32). Catalysed by phosphoenolpyruvate carboxykinase (GTP): C2747_10475.
Step 2: Phosphoenolpyruvate <=> 2-Phospho-D-glycerate. 2-Phospho-D-glycerate <=> Phosphoenolpyruvate + H2O (R00658, EC 4.2.1.11). Catalysed by enolase 1/2/3: eno (C2747_05395).
Step 3: 2-Phospho-D-glycerate <=> 3-Phospho-D-glycerate (R01518, EC 5.4.2.11). Catalysed by 2,3-bisphosphoglycerate-dependent phosphoglycerate mutase: gpmA (C2747_09750); 2,3-bisphosphoglycerate-dependent phosphoglycerate mutase: C2747_10215.
Step 4: 3-Phospho-D-glycerate <=> 3-Phospho-D-glyceroyl phosphate. ATP + 3-Phospho-D-glycerate <=> ADP + 3-Phospho-D-glyceroyl phosphate (R01512, EC 2.7.2.3). Catalysed by phosphoglycerate kinase: C2747_09145.
Step 5: 3-Phospho-D-glyceroyl phosphate <=> D-Glyceraldehyde 3-phosphate. D-Glyceraldehyde 3-phosphate + Orthophosphate + NAD+ <=> 3-Phospho-D-glyceroyl phosphate + NADH + H+ (R01061, EC 1.2.1.12). Catalysed by glyceraldehyde 3-phosphate dehydrogenase (phosphorylating): gap (C2747_01200).
Step 6: D-Glyceraldehyde 3-phosphate <=> Glycerone phosphate (R01015, EC 5.3.1.1). Catalysed by triosephosphate isomerase (TIM): C2747_04150.
Step 7: Glycerone phosphate + D-Glyceraldehyde 3-phosphate <=> D-Fructose 1,6-bisphosphate. D-Fructose 1,6-bisphosphate <=> Glycerone phosphate + D-Glyceraldehyde 3-phosphate (R01068, EC 4.1.2.13). Catalysed by fructose-bisphosphate aldolase, class II: C2747_09135.
Step 8: D-Fructose 1,6-bisphosphate => D-Fructose 6-phosphate. D-Fructose 1,6-bisphosphate + H2O <=> D-Fructose 6-phosphate + Orthophosphate (R00762, EC 3.1.3.11). Catalysed by fructose-1,6-bisphosphatase I: C2747_02580.

## Pyruvate oxidation, pyruvate => acetyl-CoA (module M00307, complete in this genome)
Step 1: Pyruvate + Thiamin diphosphate => 2-(alpha-Hydroxyethyl)thiamine diphosphate. Pyruvate + Thiamin diphosphate <=> 2-(alpha-Hydroxyethyl)thiamine diphosphate + CO2 (R00014, EC 1.2.4.1). Catalysed by pyruvate dehydrogenase E1 component: aceE (C2747_05945), mdeB (C2747_08570).
Step 2: 2-(alpha-Hydroxyethyl)thiamine diphosphate + Enzyme N6-(lipoyl)lysine <=> [Dihydrolipoyllysine-residue acetyltransferase] S-acetyldihydrolipoyllysine + Thiamin diphosphate (R03270, EC 1.2.4.1). Catalysed by pyruvate dehydrogenase E1 component: aceE, mdeB.
Step 3: [Dihydrolipoyllysine-residue acetyltransferase] S-acetyldihydrolipoyllysine <=> Acetyl-CoA + Enzyme N6-(dihydrolipoyl)lysine. Acetyl-CoA + Enzyme N6-(dihydrolipoyl)lysine <=> CoA + [Dihydrolipoyllysine-residue acetyltransferase] S-acetyldihydrolipoyllysine (R02569, EC 2.3.1.12). Catalysed by pyruvate dehydrogenase E2 component (dihydrolipoyllysine-residue acetyltransferase): aceF (C2747_05940), aceF (C2747_08575).
- Alternative to steps 1-3: Pyruvate => Acetyl-CoA. Pyruvate + CoA + NAD+ <=> Acetyl-CoA + CO2 + NADH + H+ (R00209, EC 1.2.1.104). Catalysed by pyruvate dehydrogenase E1 component: aceE, mdeB; dihydrolipoyl dehydrogenase: lpdA (C2747_04865), lpdA (C2747_05935); pyruvate dehydrogenase E2 component (dihydrolipoyllysine-residue acetyltransferase): aceF.
Step 4: Enzyme N6-(dihydrolipoyl)lysine <=> Enzyme N6-(lipoyl)lysine. Enzyme N6-(dihydrolipoyl)lysine + NAD+ <=> Enzyme N6-(lipoyl)lysine + NADH + H+ (R07618, EC 1.8.1.4). Catalysed by dihydrolipoyl dehydrogenase: lpdA.

## Glycolysis (Embden-Meyerhof pathway), glucose => pyruvate (module M00001, partly present)
Step 1: alpha-D-Glucose => alpha-D-Glucose 6-phosphate. Reaction R01786 or R02189 or R09085. No gene is listed for this step.
Step 2: alpha-D-Glucose 6-phosphate <=> D-Fructose 6-phosphate (R13199, EC 5.3.1.9). Catalysed by glucose-6-phosphate isomerase: pgi (C2747_03930).
Step 3: D-Fructose 6-phosphate => D-Fructose 1,6-bisphosphate. Reaction R00756 or R05805. No gene is listed for this step.
Step 4: D-Fructose 1,6-bisphosphate <=> Glycerone phosphate + D-Glyceraldehyde 3-phosphate. Reaction R01068 (C2747_09135), as in step 7 of module M00003.
Step 5: Glycerone phosphate <=> D-Glyceraldehyde 3-phosphate. Reaction R01015 (C2747_04150), as in step 6 of module M00003.
Step 6: D-Glyceraldehyde 3-phosphate <=> 3-Phospho-D-glyceroyl phosphate. Reaction R01061 (gap), as in step 5 of module M00003.
Step 7: 3-Phospho-D-glyceroyl phosphate <=> 3-Phospho-D-glycerate. Reaction R01512 (C2747_09145), as in step 4 of module M00003.
Step 8: 3-Phospho-D-glycerate <=> 2-Phospho-D-glycerate. Reaction R01518 (gpmA, C2747_10215), as in step 3 of module M00003.
Step 9: 2-Phospho-D-glycerate <=> Phosphoenolpyruvate. Reaction R00658 (eno), as in step 2 of module M00003.
Step 10: Phosphoenolpyruvate => Pyruvate. ATP + Pyruvate <=> ADP + Phosphoenolpyruvate (R00200, EC 2.7.1.40). Catalysed by pyruvate kinase: pyk (C2747_09140).

## Further reactions
- alpha-D-Glucose 6-phosphate <=> beta-D-Glucose 6-phosphate (R02739, EC 5.3.1.9). Catalysed by glucose-6-phosphate isomerase: pgi.
- alpha-D-Glucose 6-phosphate <=> beta-D-Fructose 6-phosphate (R02740, EC 5.3.1.9). Catalysed by glucose-6-phosphate isomerase: pgi.
- Pyruvate <=> Phosphoenolpyruvate. ATP + Pyruvate + H2O <=> AMP + Phosphoenolpyruvate + Orthophosphate (R00199, EC 2.7.9.2). Catalysed by pyruvate, water dikinase: ppsA (C2747_07070).
- Acetate => Acetyl-CoA. ATP + Acetate + CoA <=> AMP + Diphosphate + Acetyl-CoA (R00235, EC 6.2.1.1). Catalysed by acetyl-CoA synthetase: acs (C2747_03815).
- D-Glucose 1-phosphate <=> alpha-D-Glucose 6-phosphate (R00959, EC 5.4.2.2). Catalysed by phosphomannomutase / phosphoglucomutase: C2747_03920.

## Modules complete in this genome
- Glycolysis, core module involving three-carbon compounds (M00002)
- Gluconeogenesis, oxaloacetate => fructose-6P (M00003)
- Pyruvate oxidation, pyruvate => acetyl-CoA (M00307)
